Organism: Oryza brachyantha. Proteins placed by automatic annotation (unreviewed entries).

Member: molybdopterin molybdotransferase (EC 2.10.1.1); molybdopterin adenylyltransferase (EC 2.7.7.75). Genes: OB04G35350 (J3M2B0)
  adenylyl-molybdopterin + molybdate = Mo-molybdopterin + AMP + H(+) [RHEA:35047]
  molybdopterin + ATP + H(+) = adenylyl-molybdopterin + diphosphate [RHEA:31331]
Member: molybdopterin-synthase adenylyltransferase (EC 2.7.7.80); molybdopterin synthase sulfurtransferase (EC 2.8.1.11). Genes: MOCS3 (J3LDC8)
  [molybdopterin-synthase sulfur-carrier protein]-C-terminal Gly-Gly + ATP + H(+) = [molybdopterin-synthase sulfur-carrier protein]-C-terminal Gly-Gly-AMP + diphosphate [RHEA:43616]
  [molybdopterin-synthase sulfur-carrier protein]-C-terminal Gly-Gly-AMP + S-sulfanyl-L-cysteinyl-[cysteine desulfurase] + AH2 = [molybdopterin-synthase sulfur-carrier protein]-C-terminal-Gly-aminoethanethioate + L-cysteinyl-[cysteine desulfurase] + A + AMP + 2 H(+) [RHEA:48612]
Member: cyclic pyranopterin monophosphate synthase (EC 4.6.1.17). Genes: LOC102709833 (J3LYK3)
  (8S)-3',8-cyclo-7,8-dihydroguanosine 5'-triphosphate = cyclic pyranopterin phosphate + diphosphate [RHEA:49580]
Member: cyclic pyranopterin monophosphate synthase (EC 4.6.1.17); GTP 3',8-cyclase (EC 4.1.99.22). Genes: LOC102704020 (J3NDN0)
  (8S)-3',8-cyclo-7,8-dihydroguanosine 5'-triphosphate = cyclic pyranopterin phosphate + diphosphate [RHEA:49580]
  GTP + AH2 + S-adenosyl-L-methionine = (8S)-3',8-cyclo-7,8-dihydroguanosine 5'-triphosphate + 5'-deoxyadenosine + L-methionine + A + H(+) [RHEA:49576]

Pathway: molybdopterin biosynthesis (cofactor biosynthesis) in Oryza brachyantha.
